DUMP biosynthesis in Pseudohalioglobus lutimaris

Class: Pyrimidine metabolism. Proteins placed by automatic annotation (unreviewed entries).

Sub-pathway: dUMP from dCTP (dUTP route)
Step 1 of 2: dCTP deaminase (EC 3.5.4.13). Genes: dcd (C0039_20215, A0A2N5WWY4)
  dCTP + H2O + H(+) = dUTP + NH4(+) [RHEA:22680]
